CTP biosynthesis via de novo pathway in Pseudaestuariivita atlantica

Class: Pyrimidine metabolism. Proteins placed by automatic annotation (unreviewed entries).

Sub-pathway: UDP from UMP (UMPK route)
Step 1 of 1: UMP kinase (EC 2.7.4.22). Genes: pyrH (ATO11_13925, A0A0L1JMP2)
  UMP + ATP = UDP + ADP [RHEA:24400]

Sub-pathway: CTP from UDP
Step 2 of 2: CTP synthase (glutamine hydrolyzing) (EC 6.3.4.2). Genes: pyrG (ATO11_15575, A0A0L1JM93)
  UTP + L-glutamine + ATP + H2O = CTP + L-glutamate + ADP + phosphate + 2 H(+) [RHEA:26426]
  L-glutamine + H2O = L-glutamate + NH4(+) [RHEA:15889]
  UTP + NH4(+) + ATP = CTP + ADP + phosphate + 2 H(+) [RHEA:16597]
